L-fucose degradation in Conservatibacter flavescens

Class: Carbohydrate degradation. Proteins placed by automatic annotation (unreviewed entries).

Sub-pathway: L-lactaldehyde and glycerone phosphate from L-fucose
Step 1 of 3: L-fucose isomerase (EC 5.3.1.25). Genes: fucI (CVP05_02200, A0A2M8S4C8)
  L-fucose = L-fuculose [RHEA:17233]
Step 2 of 3: L-fuculokinase (EC 2.7.1.51). Genes: fucK (CVP05_02195, A0A2M8S4C4)
  L-fuculose + ATP = L-fuculose 1-phosphate + ADP + H(+) [RHEA:12376]
Step 3 of 3: L-fuculose-phosphate aldolase (EC 4.1.2.17). Genes: fucA (CVP05_02185, A0A2M8S4D7)
  L-fuculose 1-phosphate = (S)-lactaldehyde + dihydroxyacetone phosphate [RHEA:12933]
